Organism: Setaria viridis
Source: MapMan bin assignment (PLAZA 5.0)

Genes assigned to this bin (1):
- LOC117865322 (probable cleavage and polyadenylation specificity factor subunit 1)

MapMan bin: RNA processing > RNA 3'-end processing > mRNA polyadenylation > Cleavage and Polyadenylation Specificity Factor (CPSF) complex > component CPSF160/Yhh1
Identifier: 16.3.1.2.1
Parent bin: RNA processing > RNA 3'-end processing > mRNA polyadenylation > Cleavage and Polyadenylation Specificity Factor (CPSF) complex
